UDP-N-acetyl-alpha-D-glucosamine biosynthesis in Streptomyces phaeolivaceus

Class: Nucleotide-sugar biosynthesis. Proteins placed by automatic annotation (unreviewed entries).

Sub-pathway: UDP-N-acetyl-alpha-D-glucosamine from N-acetyl-alpha-D-glucosamine 1-phosphate
Step 1 of 1: UDP-N-acetylglucosamine diphosphorylase (EC 2.7.7.23); glucosamine-1-phosphate N-acetyltransferase (EC 2.3.1.157). Genes: glmU (F9278_19145, A0A5P8K3V2)
  N-acetyl-alpha-D-glucosamine 1-phosphate + UTP + H(+) = UDP-N-acetyl-alpha-D-glucosamine + diphosphate [RHEA:13509]
  alpha-D-glucosamine 1-phosphate + acetyl-CoA = N-acetyl-alpha-D-glucosamine 1-phosphate + CoA + H(+) [RHEA:13725]
